Protein lipoylation via endogenous pathway in Pontibacter arcticus

Class: Protein modification. Proteins placed by automatic annotation (unreviewed entries).

Sub-pathway: protein N(6)-(lipoyl)lysine from octanoyl-[acyl-carrier-protein]
Step 1 of 2: lipoyl(octanoyl) transferase (EC 2.3.1.181). Genes: lipB (DP923_04990, A0A364RJB4)
  octanoyl-[ACP] + L-lysyl-[protein] = N(6)-octanoyl-L-lysyl-[protein] + holo-[ACP] + H(+) [RHEA:17665]
Step 2 of 2: lipoyl synthase (EC 2.8.1.8). Genes: lipA (DP923_05280, A0A364RJT3)
  [[Fe-S] cluster scaffold protein carrying a second [4Fe-4S](2+) cluster] + N(6)-octanoyl-L-lysyl-[protein] + 2 oxidized [2Fe-2S]-[ferredoxin] + 2 S-adenosyl-L-methionine + 4 H(+) = [[Fe-S] cluster scaffold protein] + N(6)-[(R)-dihydrolipoyl]-L-lysyl-[protein] + 4 Fe(3+) + 2 hydrogen sulfide + 2 5'-deoxyadenosine + 2 L-methionine + 2 reduced [2Fe-2S]-[ferredoxin] [RHEA:16585]
